# Lipid metabolism > lipid trafficking > acyl-CoA-binding protein activities

Organism: Cucumis sativus
Source: MapMan bin assignment (MapMan store resource 536)

Lipid metabolism > lipid trafficking > acyl-CoA-binding protein activities > acyl-CoA-binding protein (ACBP1/2/3) (2):
- csav3_5g000390
- csav3_6g043880

Lipid metabolism > lipid trafficking > acyl-CoA-binding protein activities > acyl-CoA-binding protein (ACBP4/5) (1):
- csav3_2g006540

Lipid metabolism > lipid trafficking > acyl-CoA-binding protein activities > acyl-CoA-binding protein (ACBP6) (1):
csav3_3g001010

Identifier: 5.7.1
Parent bin: Lipid metabolism > lipid trafficking
Child terms with annotated genes: Lipid metabolism > lipid trafficking > acyl-CoA-binding protein activities > acyl-CoA-binding protein (ACBP1/2/3) (2); Lipid metabolism > lipid trafficking > acyl-CoA-binding protein activities > acyl-CoA-binding protein (ACBP4/5) (1); Lipid metabolism > lipid trafficking > acyl-CoA-binding protein activities > acyl-CoA-binding protein (ACBP6) (1)
